Protein biosynthesis > organelle machinery > plastidial ribosome biogenesis > small ribosomal subunit proteome > component bS20c
Glycine max, MapMan bin assignment (MapMan store resource 533)

Identifier: 17.6.2.3.20
Parent bin: Protein biosynthesis > organelle machinery > plastidial ribosome biogenesis > small ribosomal subunit proteome

Genes assigned to this bin (2):
- LOC100499656 (30S ribosomal protein S20, chloroplastic)
- LOC100786192 (30S ribosomal protein S20, chloroplastic-like)
